EMBL GEMs Olleya marilimosa CAM030: Inorganic Ion Transport and Metabolism
Organism: Olleya marilimosa CAM030
33 reactions and 16 genes.
The model file names no subsystems; reactions are grouped by the subsystem or pathway that their identifiers have in BiGG, VMH, KEGG or MetaCyc, so a group may be only a fragment of its pathway.

- Arsenate + 2 Reduced glutathione → Arsenite + Oxidized glutathione + H2O in the cytosol. Arsenate reductase (EC 1.20.4.1), encoded by arsC [WP_028282022_1].
- Calcium [cytosol] + Sodium [periplasm] ⇌ Sodium [cytosol] + Calcium [periplasm]. Calcium / sodium antiporter (1:1), encoded by M890_RS0106055 [WP_028282674_1].
- H+ [cytosol] + 2 Chloride [periplasm] → 2 Chloride [cytosol] + H+ [periplasm]. Chloride transport out via proton antiport (2:1) (periplasm), encoded by M890_RS0114500 [WP_028284208_1].
- ATP [cytosol] + Co2+ [cytosol] + H2O [cytosol] → ADP [cytosol] + H+ [cytosol] + Phosphate [cytosol] + Co2+ [periplasm]. Cobalt (Co+2) ABC transporter (periplasm), encoded by M890_RS0100600 [WP_028281652_1].
- Co2+ [cytosol] + H+ [periplasm] → H+ [cytosol] + Co2+ [periplasm]. Cobalt (Co+2) transport out via proton antiport (periplasm), encoded by WP_051437437.1.
- 4 Cu+ + 4 H+ + O2 → 4 Cu2+ + 2 H2O in the periplasm. Cuprous Oxidase (Cu+1) (EC 1.16.3), encoded by M890_RS0110680 [WP_028283536_1].
- Cu2+ [periplasm] → Cu2+ [cytosol]. Copper transport in via permease (no H+), no gene assigned.
- ATP [cytosol] + H2O [cytosol] + Fe2+ [periplasm] → ADP [cytosol] + Fe2+ [cytosol] + H+ [cytosol] + Phosphate [cytosol]. Iron (II) transport via ABC system (periplasm), encoded by era [WP_028283778_1].
- ATP [cytosol] + H2O [cytosol] + Fe(III)hydroxamate [periplasm] → ADP [cytosol] + Fe(III)hydroxamate [cytosol] + H+ [cytosol] + Phosphate [cytosol]. Ferric-dicitrate transport via ABC system (periplasm), no gene assigned.
- 2 Fe(III)hydroxamate + Reduced riboflavin → 2 Fe2+ + 2 Fe(III)hydoxamate, unloaded + 2 H+ + Riboflavin in the cytosol. Fe(III)hydroxamate reductase, no gene assigned.
- Fe(III)hydoxamate, unloaded [cytosol] + H+ [periplasm] → H+ [cytosol] + Fe(III)hydoxamate, unloaded [periplasm]. Fe(III)hydroxamate unloaded secretion, no gene assigned.
- Fe(III)hydoxamate, unloaded [periplasm] + H+ [periplasm] → H+ [cytosol] + Fe(III)hydoxamate, unloaded [extracellular space]. Fe(III)hydroxamate unloaded secretion (extracellular), no gene assigned.
- ATP [cytosol] + H2O [cytosol] + Fe-enterobactin [periplasm] → ADP [cytosol] + Fe-enterobactin [cytosol] + H+ [cytosol] + Phosphate [cytosol]. Fe-enterobactin transport via ABC system (periplasm) (EC 3.6.3.34), no gene assigned.
- 2 Fe-enterobactin + Reduced riboflavin → 2 Enterochelin + 2 Fe2+ + 2 H+ + Riboflavin in the cytosol. Fe-enterobactin reduction (Fe(III)-unloading), no gene assigned.
- Enterochelin [periplasm] + H+ [periplasm] → H+ [cytosol] + Enterochelin [extracellular space]. Enterochelin transport (secretion periplasm), encoded by M890_RS0110540 [WP_028283509_1].
- 4 Fe2+ + 4 H+ + O2 → 4 Fe3+ + 2 H2O in the periplasm. Ferroxidase (EC 1.16.3.1), encoded by M890_RS0110680 [WP_028283536_1].
- ATP [cytosol] + H2O [cytosol] + Magnesium [periplasm] → ADP [cytosol] + H+ [cytosol] + Magnesium [cytosol] + Phosphate [cytosol]. Magnesium (Mg+2) ABC transporter (ubtake, periplasm) (EC 3.6.3.2), encoded by mgtE [WP_028284170_1].
- Mn2+ [cytosol] + H+ [periplasm] → H+ [cytosol] + Mn2+ [periplasm]. Manganese (Mn+2) transport out via proton antiport (periplasm), encoded by WP_051437437.1.
- Sodium [cytosol] + H+ [periplasm] → H+ [cytosol] + Sodium [periplasm]. Sodium transport out via proton antiport (cytoplasm to periplasm), encoded by M890_RS0105375 [WP_028282550_1] or M890_RS0108365 [WP_028283100_1] or M890_RS0109635 [WP_028283336_1].
- Ammonium [periplasm] ⇌ Ammonium [cytosol]. Ammonia reversible transport (periplasm), spontaneous (no gene).
- Nickel [cytosol] + H+ [periplasm] → H+ [cytosol] + Nickel [periplasm]. Nickle (Ni+2) transport out via proton antiport (periplasm), encoded by WP_051437437.1.
- Nitrite [cytosol] + Nitrate [periplasm] → Nitrate [cytosol] + Nitrite [periplasm]. Nitrate transport in via nitrite antiport (periplasm), no gene assigned.
- O2 [periplasm] ⇌ O2 [cytosol]. O2 transport via diffusion (periplasm), spontaneous (no gene).
- ATP [cytosol] + H2O [cytosol] + Salmochelin-S4-Fe-III [periplasm] → ADP [cytosol] + H+ [cytosol] + Phosphate [cytosol] + Salmochelin-S4-Fe-III [cytosol]. Salmochelin S4 Fe III transport via ABC system periplasm, no gene assigned.
- Reduced riboflavin + 2 Salmochelin-S4-Fe-III → 2 Fe2+ + 2 H+ + Riboflavin + 2 Salmochelin-S4 in the cytosol. Salmochelin S4 Fe III reduction Fe III unloading, no gene assigned.
- H+ [periplasm] + Salmochelin-S4 [periplasm] → H+ [cytosol] + Salmochelin-S4 [extracellular space]. Salmochelin S4 transport secretion periplasm, no gene assigned.
- H+ [periplasm] + Sulfate [periplasm] → H+ [cytosol] + Sulfate [cytosol]. Sulfate transport in via proton symport (periplasm to cytoplasm), no gene assigned.
- ATP [cytosol] + H2O [cytosol] + Zinc [cytosol] → ADP [cytosol] + H+ [cytosol] + Phosphate [cytosol] + Zinc [periplasm]. Zinc (Zn+2) ABC transporter, efflux (periplasm) (EC 3.6.3.5), encoded by M890_RS0110660 [WP_028283532_1].
- Zinc [cytosol] + H+ [periplasm] → H+ [cytosol] + Zinc [periplasm]. Zinc (Zn+2) transport out via proton antiport (periplasm), encoded by WP_051437437.1.
- Cadmium [cytosol] + H+ [periplasm] → H+ [cytosol] + Cadmium [periplasm]. Cadmium (Cd+2) transport out via proton antiport (periplasm), encoded by WP_051437437.1.
- Cadmium [periplasm] → Cadmium [cytosol]. Cadmium (+2) transport in via permease (no H+), no gene assigned.
- H+ [periplasm] + Potassium [periplasm] → H+ [cytosol] + Potassium [cytosol]. Potassium transport in via proton symport (periplasm), encoded by M890_RS0111225 [WP_028283629_1] or trkA [WP_028284310_1] or (trkA [WP_028284310_1] and M890_RS0115055 [WP_028284311_1]).
- Potassium [cytosol] + H+ [periplasm] → H+ [cytosol] + Potassium [periplasm]. Potassium transport out via proton antiport (periplasm), encoded by M890_RS0108365 [WP_028283100_1].

Genes: arsC, M890_RS0106055, WP_051437437.1, M890_RS0114500, M890_RS0100600, M890_RS0110680, era, M890_RS0110540, M890_RS0111225, trkA, M890_RS0115055, M890_RS0108365, mgtE, M890_RS0105375, M890_RS0109635, M890_RS0110660